XMP biosynthesis via de novo pathway in Alteribacillus iranensis

Class: Purine metabolism. Proteins placed by automatic annotation (unreviewed entries).

Sub-pathway: XMP from IMP
Step 1 of 1: IMP dehydrogenase (EC 1.1.1.205). Genes: guaB (SAMN05192532_102735, A0A1I2C6H5)
  IMP + NAD(+) + H2O = XMP + NADH + H(+) [RHEA:11708]
